# glysoja_006907 targets

Organism: Glycine soja
Source: PlantRegMap
Method: promoter motif matches that lie in conserved elements or pass the FunTFBS conservation filter

Targets with a functional binding site (FunTFBS) (86):
glysoja_002045, glysoja_002142, glysoja_002164, glysoja_002392, glysoja_002845, glysoja_003144, glysoja_003245, glysoja_003725, glysoja_003983, glysoja_004274, glysoja_004324, glysoja_004846, glysoja_004958, glysoja_006553, glysoja_006999, glysoja_008079, glysoja_008179, glysoja_008573, glysoja_008793, glysoja_008794, glysoja_009748, glysoja_010766, glysoja_010958, glysoja_011098, glysoja_012581,
glysoja_012822, glysoja_014453, glysoja_014473, glysoja_014474, glysoja_015776, glysoja_016905, glysoja_017492, glysoja_017603, glysoja_018315, glysoja_018488, glysoja_018506, glysoja_018538, glysoja_018747, glysoja_019000, glysoja_019002, glysoja_020103, glysoja_020121, glysoja_020559, glysoja_021292, glysoja_021942, glysoja_022019, glysoja_022287, glysoja_022506, glysoja_023064, glysoja_023803,
glysoja_023989, glysoja_025263, glysoja_025663, glysoja_025955, glysoja_026440, glysoja_027223, glysoja_028115, glysoja_028118, glysoja_028466, glysoja_030247, glysoja_030859, glysoja_031522, glysoja_033413, glysoja_033414, glysoja_034035, glysoja_036375, glysoja_036826, glysoja_037070, glysoja_037504, glysoja_037581, glysoja_037594, glysoja_037931, glysoja_038309, glysoja_038874, glysoja_039158,
glysoja_040452, glysoja_041569, glysoja_041959, glysoja_043051, glysoja_043081, glysoja_043802, glysoja_044155, glysoja_044794, glysoja_044827, glysoja_045055, glysoja_046890

Targets with a motif in a conserved element (181):
glysoja_003289, glysoja_011266, glysoja_031569, glysoja_004306, glysoja_031039, glysoja_034430, glysoja_043066, glysoja_002613, glysoja_042128, glysoja_000675, glysoja_021207, glysoja_018217, glysoja_023231, glysoja_009590, glysoja_035759, glysoja_033501, glysoja_012916, glysoja_001350, glysoja_004698, glysoja_006106, glysoja_041292, glysoja_021076, glysoja_044490, glysoja_030489, glysoja_015488,
glysoja_036607, glysoja_004927, glysoja_005793, glysoja_031446, glysoja_012285, glysoja_017932, glysoja_025615, glysoja_034054, glysoja_015424, glysoja_042901, glysoja_010230, glysoja_029684, glysoja_004737, glysoja_003902, glysoja_048532, glysoja_011130, glysoja_013116, glysoja_028317, glysoja_044551, glysoja_006340, glysoja_035207, glysoja_021098, glysoja_004781, glysoja_005571, glysoja_008004,
glysoja_027671, glysoja_006470, glysoja_029883, glysoja_026341, glysoja_020729, glysoja_032127, glysoja_002999, glysoja_031626, glysoja_007471, glysoja_004946, glysoja_019933, glysoja_041967, glysoja_007049, glysoja_003973, glysoja_026260, glysoja_014445, glysoja_048909, glysoja_000688, glysoja_025273, glysoja_013092, glysoja_031532, glysoja_016804, glysoja_012675, glysoja_013378, glysoja_013028,
glysoja_018210, glysoja_043687, glysoja_026757, glysoja_014149, glysoja_018181, glysoja_031025, glysoja_028328, glysoja_000646, glysoja_037260, glysoja_008256, glysoja_013267, glysoja_044205, glysoja_007418, glysoja_021526, glysoja_049193, glysoja_025346, glysoja_011407, glysoja_017821, glysoja_019925, glysoja_020289, glysoja_014064, glysoja_004350, glysoja_004891, glysoja_022396, glysoja_018850,
glysoja_019818, glysoja_030853, glysoja_029640, glysoja_012544, glysoja_038375, glysoja_008115, glysoja_037615, glysoja_022225, glysoja_042191, glysoja_012402, glysoja_018265, glysoja_039549, glysoja_033911, glysoja_034264, glysoja_036387, glysoja_025131, glysoja_023479, glysoja_024389, glysoja_034049, glysoja_035259, glysoja_048888, glysoja_039365, glysoja_006550, glysoja_008753, glysoja_044251,
glysoja_036575, glysoja_002615, glysoja_021053, glysoja_000123, glysoja_022342, glysoja_017411, glysoja_030365, glysoja_008931, glysoja_017850, glysoja_039565, glysoja_019011, glysoja_001010, glysoja_003567, glysoja_031564, glysoja_044962, glysoja_011675, glysoja_026401, glysoja_045931, glysoja_021188, glysoja_016100, glysoja_028179, glysoja_032421, glysoja_038887, glysoja_020864, glysoja_011756,
glysoja_023439, glysoja_011479, glysoja_022990, glysoja_030269, glysoja_021018, glysoja_047604, glysoja_013509, glysoja_010234, glysoja_043477, glysoja_017723, glysoja_018216, glysoja_029801, glysoja_001834, glysoja_024999, glysoja_022715, glysoja_033308, glysoja_036681, glysoja_040820, glysoja_038535, glysoja_020871, glysoja_018382, glysoja_033314, glysoja_033196, glysoja_019718, glysoja_009863,
glysoja_008761, glysoja_023287, glysoja_030639, glysoja_002084, glysoja_032001, glysoja_004139
